# Chromatin organisation > post-translational histone modification > histone acetylation > HD1-type histone deacetylase family > class-I histone deacetylase activities > HHP1-HDA6 histone deacetylation complex > component MBD2

Organism: Chenopodium quinoa
Source: MapMan bin assignment (MapMan store resource 546)

Genes assigned to this bin (2):
- aur62028014-ra
- aur62020710-ra

Identifier: 12.3.2.3.1.3.4
Parent bin: Chromatin organisation > post-translational histone modification > histone acetylation > HD1-type histone deacetylase family > class-I histone deacetylase activities > HHP1-HDA6 histone deacetylation complex
